Biosynthesis of various plant secondary metabolites - Brevibacillus aydinogluensis
KEGG pathway bayd00999
Organism: Brevibacillus aydinogluensis (Prokaryotes > Bacteria > Bacilli > Brevibacillus)
The steps and any description are KEGG's general ones. This genome's genes are matched to them by orthology.
Only part of this genome's gene assignments is listed here.
Class: Metabolism > Biosynthesis of other secondary metabolites

[Reactions]
- L-Methionine => S-Adenosyl-L-methionine. Orthophosphate + Diphosphate + S-Adenosyl-L-methionine <=> ATP + L-Methionine + H2O (R00177, EC 2.5.1.6). Catalysed by S-adenosylmethionine synthetase: metK (BSPP4475_02025).
- 3-Dehydroshikimate => 3,5-Dehydroshikimate. 3-Dehydroshikimate + NADP+ <=> 3,5-Dehydroshikimate + NADPH + H+ (R12885, EC 1.1.1.25). Catalysed by shikimate dehydrogenase: BSPP4475_13270.
